NAD biosynthesis in Candidate division SR1 bacterium RAAC1 SR1 1

Genome GCA_000503875.1 (Other_Bacteria); 3 of 9 orthologous groups present.

- PncB, Nicotinate phosphoribosyltransferase (COG1488; EC 6.3.4.21): P148_SR1C00001G0808 (AHB41597.1, 491 aa)
  5-phospho-alpha-D-ribose 1-diphosphate + nicotinate + ATP + H2O = nicotinate beta-D-ribonucleotide + ADP + phosphate + diphosphate
- NadE, NAD+ synthase (COG0171; EC 6.3.1.5): P148_SR1C00001G0804 (AHB41593.1, 543 aa)
  deamido-NAD(+) + NH4(+) + ATP = AMP + diphosphate + NAD(+) + H(+)
- NadR, Nicotinamide mononucleotide adenylyltransferase (COG1056; EC 2.7.7.1): P148_SR1C00001G0802 (AHB41591.1, 307 aa)
  beta-nicotinamide D-ribonucleotide + ATP + H(+) = diphosphate + NAD(+)
Not found in this genome: NadB (COG0029), NadA (COG0379), NadC (COG0157), NadD (COG1057), PncC (COG1546), NadR3 (COG3172)
